Tricarboxylic acid cycle in Rosistilla oblonga

Class: Carbohydrate metabolism. Proteins placed by automatic annotation (unreviewed entries).

Sub-pathway: (S)-malate from fumarate
Step 1 of 1: fumarate hydratase (EC 4.2.1.2). Genes: fumC (Mal33_29690, A0A518IV58)
  (S)-malate = fumarate + H2O [RHEA:12460]

Sub-pathway: isocitrate from oxaloacetate
Step 1 of 2: citrate synthase (unknown stereospecificity) (EC 2.3.3.16); citrate (Si)-synthase (EC 2.3.3.1). Genes: gltA2 (Mal33_42290, A0A518IYQ0)
  oxaloacetate + acetyl-CoA + H2O = citrate + CoA + H(+) [RHEA:16845]
Step 1 of 2: citrate synthase (unknown stereospecificity) (EC 2.3.3.16); citrate (Si)-synthase (EC 2.3.3.1); 2-methylcitrate synthase (EC 2.3.3.5). Genes: prpC (Mal33_40170, A0A518IY44)
  oxaloacetate + acetyl-CoA + H2O = citrate + CoA + H(+) [RHEA:16845]
  propanoyl-CoA + oxaloacetate + H2O = (2S,3S)-2-methylcitrate + CoA + H(+) [RHEA:23780]
Step 2 of 2: aconitate hydratase (EC 4.2.1.3); 2-methylisocitrate dehydratase (EC 4.2.1.99). Genes: acn (Mal33_51990, A0A518J1F1)
  citrate = D-threo-isocitrate [RHEA:10336]
  (2S,3R)-3-hydroxybutane-1,2,3-tricarboxylate = 2-methyl-cis-aconitate + H2O [RHEA:17941]

Sub-pathway: succinate from succinyl-CoA (ligase route)
Step 1 of 1: succinate--CoA ligase (ADP-forming) (EC 6.2.1.5); succinate--CoA ligase (GDP-forming) (EC 6.2.1.4). Genes: sucC (Mal33_49460, A0A518J0Q1), sucD_3 (Mal33_49450, A0A518J0Q3)
  succinate + ATP + CoA = succinyl-CoA + ADP + phosphate [RHEA:17661]
  GTP + succinate + CoA = succinyl-CoA + GDP + phosphate [RHEA:22120]
